Organism: Spirodela polyrhiza
Source: SpirodelaCyc enzyme list, placed on PMN pathways by enzyme name (computationally predicted pathway/genome database)

Reactions in order:
1. H+ + antheraxanthin + L-ascorbate => zeaxanthin + dehydroascorbate + H2O (EC 1.10.99.3)
   enzyme: violaxanthin de-epoxidase, encoded by SPIPO21G0016300, SPIPO7G0045700
   follows step 2
2. zeaxanthin + 2 reduced ferredoxin [iron-sulfur] cluster + 2 H+ + dioxygen => antheraxanthin + 2 oxidized ferredoxin [iron-sulfur] cluster + H2O (EC 1.14.13.90)
   enzyme: zeaxanthin epoxidase, encoded by SPIPO0G0100100, SPIPO4G0008800
3. H+ + violaxanthin + L-ascorbate => antheraxanthin + dehydroascorbate + H2O (EC 1.10.99.3)
   enzyme: violaxanthin de-epoxidase, encoded by SPIPO21G0016300, SPIPO7G0045700
   follows step 4
4. antheraxanthin + 2 reduced ferredoxin [iron-sulfur] cluster + 2 H+ + dioxygen => violaxanthin + 2 oxidized ferredoxin [iron-sulfur] cluster + H2O (EC 1.14.13.90)
   enzyme: antheraxanthin epoxidase, encoded by SPIPO0G0100100, SPIPO4G0008800
   follows step 2

Genes (4): SPIPO21G0016300, SPIPO7G0045700, SPIPO0G0100100, SPIPO4G0008800

Pathway name: violaxanthin, antheraxanthin and zeaxanthin interconversion

Identifier: PWY-5945
Synonyms: xanthophyll cycle; VAZ cycle; violaxanthin, antheraxanthin and zeaxanthin cycle
Pathway class: C40 Carotenoid Biosynthesis; Metabolite Interconversion
Part of: superpathway of carotenoid biosynthesis in plants
Evidence in the reference record: computational, experimental
References: PMID 12237386

Summary (from the reference record of this pathway):
General information: Carotenoids with cyclic ends are integral constituents of plants, algae and cyanobacteria photosynthetic reaction centers. Animals, including humans, cannot synthesize carotenoids, although they are an essential source of retinoids and vitamin A. These isoprenoids pigments are lipid-soluble and are involved in a variety of functions including: protection against photooxidative stress through energy-dissipation of excess light absorbed by the antenna pigments; light-harvest for photosynthesis; the prominent lutein, as well as zeaxanthin, are involved in the reduction of cataract and macular degeneration; others are exploited as coloring agents in flowers and fruits to attract pollinators (and in industry as food colorant) and agents of seed dispersal; finally they are precursors for the plant growth hormone abscisic acid and vitamin A (for a succinct review of the applications of carotenoids, see [PMID 15012246]). Carotenoids are C40 isoprenoids which consist of eight isoprene units and can be divided in two major groups: carotene and xanthophylls. Carotenes are linear or cyclized hydrocarbons such as lycopene, α-carotene and β-carotene. Xanthophylls are oxygenated derivatives (epoxy, keto or hydroxyl groups) of carotenes; for example: lutein, zeaxanthin. The carotenoid composition varies from species to species; the concentration and composition of xanthophylls are affected by light intensity and the accumulation of specific carotenoids in fruit and flower chromoplasts is a highly, developmentally regulated process [PMID 12232210, 8485401]. Important carotenoids variations are observed during fruit ripening (for review, see [PMID 10205893]). Higher plant chloroplasts typically accumulate lutein, β-carotene, violaxanthin and neoxanthin in the thylakoid membrane-bound photosystems [PMID 1885603]. β-Carotene is generally found in the reaction center where it plays a critical photoprotective role by quenching triplet chlorophyll and singlet oxygen, and can undergo rapid degradation during photooxidation. Adjacent to the reaction centers, in the core complex proteins, β-carotene and lutein can be found [PMID 1885603, 8444169]. Finally, the surrounding antenna complexes contain xanthophylls (lutein, violaxanthin and neoxanthin) [PMID 1885603, 8444169]. In the chromoplasts of ripening fruits and flower petals, and in the chloroplasts of senescing leaves, the carotenoids are found in membranes or in oil bodies or other structures within the stroma. This pathway: The epoxidation reaction of the xanthophyll cycle consists of the conversion of zeaxanthin to antheraxanthin and violaxanthin and is carried out by the zeaxanthin epoxidase. The isolated cDNA for this enzyme from tobacco was used to identify potential epoxidases of other plants. It has been demonstrated that in Arabidopsis plants defective in osmotic stress-regulated gene induction the LOS6/ABA1 gene encodes a zeaxanthin epoxidase that functions in ABA biosynthesis [PMID 11779861].
